Oxidative phosphorylation in Micromonospora nigra

Class: Energy metabolism. Proteins placed by automatic annotation (unreviewed entries).

Member: cytochrome-c oxidase (EC 7.1.1.9). Genes: GA0070616_3784 (A0A1C6SHK0), GA0070616_5322 (A0A1C6T346)
  4 Fe(II)-[cytochrome c] + O2 + 8 H(+)(in) = 4 Fe(III)-[cytochrome c] + 2 H2O + 4 H(+)(out) [RHEA:11436]
